Organism: Methanococcoides methylutens MM1. Proteins placed by automatic annotation (unreviewed entries).

Member: methanogen homoaconitase (EC 4.2.1.114). Genes: hacB (MCMEM_2089, A0A0E3STR0)
  (2R)-homocitrate = (2R,3S)-homoisocitrate [RHEA:32303]

Pathway: 2-oxosuberate biosynthesis (organic acid metabolism) in Methanococcoides methylutens MM1.
